# Chromatin organisation > nucleosome remodeling > ISWI chromatin remodeling complexes > ISWI-CDM complex > component MSI3

Organism: Sorghum bicolor
Source: MapMan bin assignment (PLAZA 5.0)

Genes assigned to this bin (1):
- LOC8067288 (histone-binding protein MSI1 homolog)

Identifier: 12.4.2.2.2
Parent bin: Chromatin organisation > nucleosome remodeling > ISWI chromatin remodeling complexes > ISWI-CDM complex
